# Nitrotoluene degradation - Brucella inopinata
KEGG pathway bio00633
Organism: Brucella inopinata (Prokaryotes > Bacteria > Alphaproteobacteria > Brucella)
Derived from the reference map by orthology, which does not show that the pathway is active here.
Class: Metabolism > Xenobiotics biodegradation and metabolism

[Reactions]
Trinitrotoluene => 4-Hydroxylamino-2,6-dinitrotoluene. Trinitrotoluene + 2 NADPH + 2 H+ <=> 4-Hydroxylamino-2,6-dinitrotoluene + 2 NADP+ + H2O (R08014, EC 1.-.-.-). Catalysed by N-ethylmaleimide reductase: BR141012304_20117.
Trinitrotoluene => 4-Hydroxylamino-2,6-dinitrotoluene. Trinitrotoluene + 2 NADH + 2 H+ <=> 4-Hydroxylamino-2,6-dinitrotoluene + 2 NAD+ + H2O (R08017, EC 1.-.-.-). Catalysed by N-ethylmaleimide reductase: BR141012304_20117.
Trinitrotoluene => 2-Hydroxylamino-4,6-dinitrotoluene. Trinitrotoluene + 2 NADH + 2 H+ <=> 2-Hydroxylamino-4,6-dinitrotoluene + 2 NAD+ + H2O (R08042, EC 1.-.-.-). Catalysed by N-ethylmaleimide reductase: BR141012304_20117.
